Organism: Ureibacillus terrenus. Proteins placed by automatic annotation (unreviewed entries).

Sub-pathway: N(2)-acetyl-L-ornithine from L-glutamate
Step 1 of 4: amino-acid N-acetyltransferase (EC 2.3.1.1); glutamate N-acetyltransferase (EC 2.3.1.35). Genes: argJ (FKZ59_11155, A0A540V0A6)
  L-glutamate + acetyl-CoA = N-acetyl-L-glutamate + CoA + H(+) [RHEA:24292]
  N(2)-acetyl-L-ornithine + L-glutamate = N-acetyl-L-glutamate + L-ornithine [RHEA:15349]
Step 3 of 4: N-acetyl-gamma-glutamyl-phosphate reductase (EC 1.2.1.38). Genes: argC (FKZ59_11150, A0A540V0A5)
  N-acetyl-L-glutamate 5-semialdehyde + phosphate + NADP(+) = N-acetyl-L-glutamyl 5-phosphate + NADPH + H(+) [RHEA:21588]
Step 4 of 4: acetylornithine transaminase (EC 2.6.1.11). Genes: argD (FKZ59_11165, A0A540V0C3)
  N(2)-acetyl-L-ornithine + 2-oxoglutarate = N-acetyl-L-glutamate 5-semialdehyde + L-glutamate [RHEA:18049]

Sub-pathway: carbamoyl phosphate from bicarbonate
Step 1 of 1: carbamoyl-phosphate synthase (glutamine-hydrolyzing) (EC 6.3.5.5). Genes: carA (FKZ59_04265, A0A540V488)
  hydrogencarbonate + L-glutamine + 2 ATP + H2O = carbamoyl phosphate + L-glutamate + 2 ADP + phosphate + 2 H(+) [RHEA:18633]
  L-glutamine + H2O = L-glutamate + NH4(+) [RHEA:15889]
Step 1 of 1: carbamoyl-phosphate synthase (glutamine-hydrolyzing) (EC 6.3.5.5); carbamoyl-phosphate synthase (ammonia) (EC 6.3.4.16). Genes: carB (FKZ59_04270, A0A540V486)
  hydrogencarbonate + L-glutamine + 2 ATP + H2O = carbamoyl phosphate + L-glutamate + 2 ADP + phosphate + 2 H(+) [RHEA:18633]
  hydrogencarbonate + NH4(+) + 2 ATP = carbamoyl phosphate + 2 ADP + phosphate + 2 H(+) [RHEA:18029]

Sub-pathway: L-arginine from L-ornithine and carbamoyl phosphate
Step 2 of 3: argininosuccinate synthase (EC 6.3.4.5). Genes: argG (FKZ59_00295, A0A540V618)
  L-citrulline + L-aspartate + ATP = 2-(N(omega)-L-arginino)succinate + AMP + diphosphate + H(+) [RHEA:10932]
Step 3 of 3: argininosuccinate lyase (EC 4.3.2.1). Genes: argH (FKZ59_11575, A0A540V0L2), argH (FKZ59_00290, A0A540V5Y6)
  2-(N(omega)-L-arginino)succinate = fumarate + L-arginine [RHEA:24020]

Not placed at a step:
Other members. Genes: argR (FKZ59_00585, A0A540V652)

Pathway: L-arginine biosynthesis (amino-acid biosynthesis) in Ureibacillus terrenus.
